MapMan bin: Amino acid metabolism > biosynthesis > shikimate family > shikimate pathway
Species: Carpinus fangiana
Database: MapMan bin assignment (PLAZA 5.0)
Identifier: 4.1.5.1
Parent bin: Amino acid metabolism > biosynthesis > shikimate family
Child terms with annotated genes: Amino acid metabolism > biosynthesis > shikimate family > shikimate pathway > 3-deoxy-D-arabino-heptulosonate 7-phosphate (DAHP) synthase (5); Amino acid metabolism > biosynthesis > shikimate family > shikimate pathway > 3-dehydroquinate synthase (2); Amino acid metabolism > biosynthesis > shikimate family > shikimate pathway > 3-dehydroquinate dehydratase and shikimate dehydrogenase (3); Amino acid metabolism > biosynthesis > shikimate family > shikimate pathway > shikimate kinase (3); Amino acid metabolism > biosynthesis > shikimate family > shikimate pathway > 5-enolpyruvyl-shikimate 3-phosphate (EPSP) synthase (2); Amino acid metabolism > biosynthesis > shikimate family > shikimate pathway > chorismate synthase (1)

Amino acid metabolism > biosynthesis > shikimate family > shikimate pathway > 3-deoxy-D-arabino-heptulosonate 7-phosphate (DAHP) synthase (5):
Cfa002622, Cfa005669, Cfa012331, Cfa013660, Cfa026917

Amino acid metabolism > biosynthesis > shikimate family > shikimate pathway > 3-dehydroquinate synthase (2):
Cfa007001, Cfa024476

Amino acid metabolism > biosynthesis > shikimate family > shikimate pathway > 3-dehydroquinate dehydratase and shikimate dehydrogenase (3):
- Cfa006038
- Cfa006509
- Cfa006507

Amino acid metabolism > biosynthesis > shikimate family > shikimate pathway > shikimate kinase (3):
- Cfa002756
- Cfa007188
- Cfa018248

Amino acid metabolism > biosynthesis > shikimate family > shikimate pathway > 5-enolpyruvyl-shikimate 3-phosphate (EPSP) synthase (2):
- Cfa001747
- Cfa024476

Amino acid metabolism > biosynthesis > shikimate family > shikimate pathway > chorismate synthase (1):
Cfa022484
